# Pinene, camphor and geraniol degradation - Kocuria rhizophila
KEGG pathway krh00907
Organism: Kocuria rhizophila (Prokaryotes > Bacteria > Actinomycetota > Kocuria)
Derived from the reference map by orthology, which does not show that the pathway is active here.
Class: Metabolism > Metabolism of terpenoids and polyketides

Reactions
  (2E)-5-Methylhexa-2,4-dienoyl-CoA => 3-Hydroxy-5-methylhex-4-enoyl-CoA. (2E)-5-Methylhexa-2,4-dienoyl-CoA + H2O <=> 3-Hydroxy-5-methylhex-4-enoyl-CoA (R08093, EC 4.2.1.17). Catalysed by enoyl-CoA hydratase: echA (KRH_01700).
  cis-2-Methyl-5-isopropylhexa-2,5-dienoyl-CoA => 3-Hydroxy-2,6-dimethyl-5-methylene-heptanoyl-CoA. cis-2-Methyl-5-isopropylhexa-2,5-dienoyl-CoA + H2O <=> 3-Hydroxy-2,6-dimethyl-5-methylene-heptanoyl-CoA (R06411, EC 4.2.1.17). Catalysed by enoyl-CoA hydratase: echA.
  trans-2-Methyl-5-isopropylhexa-2,5-dienoyl-CoA => 3-Hydroxy-2,6-dimethyl-5-methylene-heptanoyl-CoA. trans-2-Methyl-5-isopropylhexa-2,5-dienoyl-CoA + H2O <=> 3-Hydroxy-2,6-dimethyl-5-methylene-heptanoyl-CoA (R06412, EC 4.2.1.17). Catalysed by enoyl-CoA hydratase: echA.
